Regulon: Medtr5g008590 targets (part 2 of 2)
Species: Medicago truncatula
Database: PlantRegMap
Method: promoter scan with the factor's binding motif, no further support

Genes with the motif in their promoter, continued:
Medtr1g069585, Medtr2g094420, Medtr4g013355, Medtr8g086010, Medtr4g094528, Medtr7g095090, Medtr6g092930, Medtr5g019420, Medtr4g061800, Medtr4g123670, Medtr3g031240, Medtr1065s0010, Medtr7g107070, Medtr0095s0020, Medtr7g104600, Medtr6g048130, Medtr3g113750, Medtr2g026240, Medtr7g077930, Medtr1675s0010, Medtr1g069015, Medtr5g083270, Medtr6g055230, Medtr4g101450, Medtr3g074950,
Medtr1g032620, Medtr5g055930, Medtr3g010990, Medtr5g078550, Medtr2g049140, Medtr5g055920, Medtr3g094810, Medtr5g040460, Medtr4g050250, Medtr1g075370, Medtr4g066080, Medtr5g013390, Medtr7g013730, Medtr3g110400, Medtr2g435540, Medtr4g010170, Medtr7g037130, Medtr0013s0080, Medtr6g022670, Medtr5g013810, Medtr0629s0020, Medtr5g010470, Medtr1g054660, Medtr2g029990, Medtr8g009090,
Medtr7g109470, Medtr1g063140, Medtr7g113660, Medtr8g089665, Medtr6g055485, Medtr5g042620, Medtr8g066740, Medtr5g038480, Medtr7g100340, Medtr5g098820, Medtr1g105450, Medtr1g060680, Medtr7g033415, Medtr6g088665, Medtr7g451390, Medtr1g006975, Medtr7g099820, Medtr3g006520, Medtr1727s0010, Medtr7g056257, Medtr7g107100, Medtr1196s0010, Medtr5g097060, Medtr4g062130, Medtr1g061610,
Medtr4g094730, Medtr6g033295, Medtr3g011490, Medtr7g070880, Medtr3g035970, Medtr5g006100, Medtr2g035890, Medtr6g018315, Medtr4g029310, Medtr8g032290, Medtr1g050445, Medtr4g014100, Medtr1g061560, Medtr4g120400, Medtr5g024060, Medtr7g050355, Medtr2g029250, Medtr3g101040, Medtr0242s0040, Medtr1g017870, Medtr4g101870, Medtr2g460520, Medtr8g089995, Medtr1g105605, Medtr3g084430,
Medtr4g094832, Medtr5g072600, Medtr4g079220, Medtr8g107060, Medtr2g054200, Medtr3g014380, Medtr7g113340, Medtr8g059295, Medtr8g037780, Medtr1934s0020, Medtr8g011220, Medtr4g109570, Medtr4g087955, Medtr7g008980, Medtr2g084915, Medtr1576s0010, Medtr8g069360, Medtr3g054110, Medtr5g054790, Medtr4g052230, Medtr2g019930, Medtr6g093160, Medtr7g445580, Medtr8g088310, Medtr2g086250,
Medtr4g131060, Medtr8g080210, Medtr2g067470, Medtr1g019725, Medtr6g016350, Medtr6g077640, Medtr1g096830, Medtr8g092510, Medtr5g093890, Medtr4g131870, Medtr1g085350, Medtr6g086495, Medtr7g034065, Medtr8g039520, Medtr3g077500, Medtr3g014615, Medtr2g083330, Medtr5g069710, Medtr2g091365, Medtr5g089980, Medtr6g023085, Medtr2g094850, Medtr8g095170, Medtr4g061570, Medtr5g074760,
Medtr1545s0020, Medtr3g448640, Medtr8g070920, Medtr7g061012, Medtr7g009060, Medtr6g018680, Medtr4g080800, Medtr6g042480, Medtr2g027820, Medtr2g013120, Medtr8g027955, Medtr3g011660, Medtr8g017100, Medtr7g093015, Medtr1g492840, Medtr6g025470, Medtr8g067260, Medtr3g014608, Medtr6g021510, Medtr5g022570, Medtr2g007210, Medtr2g005240, Medtr4g099160, Medtr0002s1160, Medtr4g024950,
Medtr2g096790, Medtr7g051400, Medtr5g031000, Medtr3g008410, Medtr3g063440, Medtr8g032055, Medtr3g033580, Medtr1g033100, Medtr1g101180, Medtr6g045443, Medtr5g096050, Medtr4g014120, Medtr8g107740, Medtr5g017110, Medtr1483s0010, Medtr1g038803, Medtr7g080630, Medtr3g457840, Medtr5g023640, Medtr1g069750, Medtr3g083970, Medtr3g110068, Medtr5g006975, Medtr5g046590, Medtr3g449600,
Medtr8g100030, Medtr3g117600, Medtr1g069875, Medtr8g064060, Medtr7g053103, Medtr5g064195, Medtr1g042350, Medtr1564s0010, Medtr4g134410, Medtr5g043320, Medtr4g104230, Medtr3g091920, Medtr3g052790, Medtr3g091500, Medtr8g015060, Medtr7g033475, Medtr4g013735, Medtr1g077940, Medtr4g008840, Medtr3g005480, Medtr4g128490, Medtr3g032470, Medtr3g081310, Medtr7g095560, Medtr7g087960,
Medtr5g091180, Medtr3g069825, Medtr8g088220, Medtr2g071880, Medtr1g115185, Medtr5g084370, Medtr3g007870, Medtr8g015170, Medtr1g035330, Medtr8g099065, Medtr8g099515, Medtr3g114450, Medtr1g031400, Medtr3g451380, Medtr3g015130, Medtr6g043460, Medtr6g051930, Medtr2g006900, Medtr3g058860, Medtr6g033360, Medtr1g077170, Medtr2g007010, Medtr3g060270, Medtr7g106390, Medtr7g490300,
Medtr3g082790, Medtr6g053340, Medtr2g071670, Medtr4g126140, Medtr7g407070, Medtr2g075460, Medtr2g014790, Medtr2g101040, Medtr4g017810, Medtr4g010310, Medtr7g070900, Medtr6g013020, Medtr2g090650, Medtr7g101910, Medtr4g010460, Medtr7g061060, Medtr2g048240, Medtr2g060630, Medtr4g069410, Medtr2g090465, Medtr3g011270, Medtr6g043510, Medtr5g048720, Medtr7g070790, Medtr6g084330,
Medtr4g085110, Medtr8g442780, Medtr2g084835, Medtr3g026085, Medtr1g075460, Medtr6g033475, Medtr8g005820, Medtr8g102375, Medtr3g104525, Medtr1g052410, Medtr3g052200, Medtr5g097370, Medtr1g036850, Medtr3g054280, Medtr8g089700, Medtr0960s0010, Medtr5g005470, Medtr2g043040, Medtr6g021970, Medtr2g008170, Medtr2g045410, Medtr8g019115, Medtr1g076250, Medtr2g090905, Medtr7g117590,
Medtr4g015730, Medtr2g059060, Medtr3g062250, Medtr0014s0310, Medtr7g075660, Medtr6g022050, Medtr4g095710, Medtr2g082595, Medtr1g061550, Medtr3g093600, Medtr2g048805, Medtr6g003970, Medtr7g095490, Medtr4g027920, Medtr4g007690, Medtr8g104790, Medtr2g083670, Medtr3g111380, Medtr3g058990, Medtr3g015600, Medtr8g096740, Medtr1g045663, Medtr5g024090, Medtr4g086760, Medtr5g074680,
Medtr8g005485, Medtr2g048680, Medtr2g022230, Medtr6g048470, Medtr5g040870, Medtr8g461860, Medtr4g022890, Medtr4g036525, Medtr4g083970, Medtr5g022130, Medtr1g020050, Medtr7g028660, Medtr6g065425, Medtr4g043730, Medtr5g027050, Medtr6g078070, Medtr7g067470, Medtr3g070930, Medtr5g071720, Medtr3g052930, Medtr8g036175, Medtr4g026050, Medtr0638s0010, Medtr1g009420, Medtr4g094248,
Medtr0197s0020, Medtr5g074580, Medtr2g015560, Medtr4g069000, Medtr5g088930, Medtr8g028510, Medtr5g063750, Medtr4g094880, Medtr2g075860, Medtr3g103490, Medtr3g101050, Medtr0264s0030, Medtr3g005490, Medtr4g019160, Medtr4g005380, Medtr1g115290, Medtr1706s0010, Medtr3g106900, Medtr0969s0010, Medtr5g007980, Medtr4g038340, Medtr6g007210, Medtr2g086830, Medtr6g018600, Medtr2g094400,
Medtr3g040530, Medtr8g104250, Medtr4g078690, Medtr0829s0010, Medtr8g077430, Medtr1g082730, Medtr8g468790, Medtr4g122690, Medtr1g060620, Medtr4g134910, Medtr2g047895, Medtr2g020480, Medtr0115s0050, Medtr8g066010, Medtr4g057190, Medtr2g078700, Medtr6g024220, Medtr5g092960, Medtr5g014550, Medtr8g089320, Medtr1g105690, Medtr0665s0030, Medtr7g083750, Medtr7g099910, Medtr5g011110,
Medtr5g036240, Medtr4g073510, Medtr5g043750, Medtr4g094232, Medtr4g067140, Medtr8g087470, Medtr1g090997, Medtr1g047160, Medtr1g063910, Medtr1g051360, Medtr8g041950, Medtr7g023870, Medtr8g063620, Medtr0242s0030, Medtr1526s0010, Medtr4g008140, Medtr3g078410, Medtr7g091060, Medtr0373s0010, Medtr2g009710, Medtr1592s0010, Medtr4g113395, Medtr4g046703, Medtr3g449970, Medtr6g012710,
Medtr8g074940, Medtr4g055633, Medtr4g036455, Medtr8g105010, Medtr2g028440, Medtr0052s0020, Medtr5g037335, Medtr1g115510, Medtr5g089610, Medtr1761s0010, Medtr5g032220, Medtr5g029480, Medtr1g116290, Medtr3g029680, Medtr5g072860, Medtr6g464460, Medtr4g119428, Medtr4g067180, Medtr4g067160, Medtr5g470710, Medtr5g009780, Medtr2g090175, Medtr7g114510, Medtr1g080390, Medtr4g130730,
Medtr3g104110, Medtr1g055355, Medtr0353s0020, Medtr1g037080, Medtr8g092620, Medtr8g044010, Medtr5g099230, Medtr7g084330, Medtr7g068700, Medtr2g097660, Medtr6g013230, Medtr4g100550, Medtr6g461770, Medtr1045s0020, Medtr7g014250, Medtr1g097470, Medtr4g015040, Medtr1g015677, Medtr0508s0010, Medtr7g099070, Medtr4g132560, Medtr4g008790, Medtr7g021620, Medtr6g036570, Medtr5g081720,
Medtr5g011490, Medtr7g098360, Medtr6g033470, Medtr2g099550, Medtr4g125400, Medtr1g098930, Medtr4g132550, Medtr6g060075, Medtr3g065100, Medtr1016s0010, Medtr0223s0010, Medtr7g034095, Medtr2g064220, Medtr1g045520, Medtr3g027295, Medtr5g035060, Medtr3g092110, Medtr7g013560, Medtr2g014370, Medtr4g061823, Medtr8g046550, Medtr1g067290, Medtr7g096260, Medtr4g025370, Medtr7g007080,
Medtr1g063780, Medtr3g435460, Medtr6g036530, Medtr4g097110, Medtr4g088570, Medtr5g043705, Medtr1g025810, Medtr1g034560, Medtr5g042750, Medtr1g048380, Medtr7g018100, Medtr4g007660, Medtr5g097270, Medtr7g100560, Medtr2g094710, Medtr4g084080, Medtr2g450700, Medtr1g067400, Medtr4g106410, Medtr2g103130, Medtr2g105630, Medtr4g092770, Medtr7g047780, Medtr3g110120, Medtr1g057450,
Medtr5g044720, Medtr8g015930, Medtr4g040010, Medtr3g107890, Medtr4g046877, Medtr7g012870, Medtr1g105780, Medtr7g107400, Medtr0733s0010, Medtr6g452940, Medtr4g026060, Medtr7g031550, Medtr0016s0040, Medtr7g056453, Medtr6g026900, Medtr8g006910, Medtr5g068680, Medtr5g099070, Medtr2g086025, Medtr5g039660, Medtr1851s0010, Medtr7g088800, Medtr2g022930, Medtr5g097890, Medtr5g079060,
Medtr4g010900, Medtr7g033470, Medtr7g017130, Medtr4g010000, Medtr6g024120, Medtr5g082520, Medtr2g072600, Medtr7g110960, Medtr5g029460, Medtr1553s0010, Medtr8g005790, Medtr8g066440, Medtr1g088610, Medtr5g066290, Medtr5g019860, Medtr7g068270, Medtr3g108500, Medtr7g056183, Medtr0095s0070, Medtr1g094635, Medtr2g078850, Medtr8g107150, Medtr8g092180, Medtr7g052100, Medtr1g022350,
Medtr5g092060, Medtr7g075820, Medtr3g064550, Medtr4g014590, Medtr3g112340, Medtr8g065645, Medtr6g047970, Medtr1g021945, Medtr5g017490, Medtr8g106415, Medtr7g451890, Medtr4g123587, Medtr3g074930, Medtr7g113500, Medtr2g027710, Medtr8g099880, Medtr7g451250, Medtr1g041065, Medtr2g079630, Medtr3g086300, Medtr8g039690, Medtr3g114190, Medtr6g072780, Medtr3g056580, Medtr5g090340,
Medtr2g045010, Medtr7g065840, Medtr1676s0010, Medtr7g104610, Medtr7g111780, Medtr2g033780, Medtr8g466670, Medtr0287s0050, Medtr4g074280, Medtr1g033190, Medtr3g090210, Medtr2g033910, Medtr8g105570, Medtr2g090125, Medtr4g485570, Medtr3g064940, Medtr2g050080, Medtr7g033290, Medtr8g069460, Medtr3g015120, Medtr2g007620, Medtr4g079270, Medtr8g077940, Medtr3g100400, Medtr3g070650,
Medtr4g122240, Medtr8g072105, Medtr5g025875, Medtr4g033025, Medtr5g041305, Medtr3g111600, Medtr1g088120, Medtr3g463160, Medtr8g100000, Medtr0425s0020, Medtr0291s0060, Medtr7g039400, Medtr4g071143, Medtr7g100160, Medtr1g031510, Medtr4g130650, Medtr6g088510, Medtr6g463260, Medtr5g035830, Medtr4g035960, Medtr3g105260, Medtr3g077710, Medtr8g094880, Medtr0004s0260, Medtr5g043630,
Medtr8g060830, Medtr8g068060, Medtr0010s0360, Medtr8g018890, Medtr3g062730, Medtr3g052068, Medtr1g080120, Medtr2g086190, Medtr4g008490, Medtr0052s0030, Medtr7g066990, Medtr0143s0020, Medtr1g068935, Medtr6g034655, Medtr1g085630, Medtr2g040260, Medtr8g064120, Medtr1g069475, Medtr8g058870, Medtr1g009830, Medtr8g073315, Medtr5g092860, Medtr7g056797, Medtr6g017180, Medtr6g088885,
Medtr8g042630, Medtr6g084180, Medtr3g116870, Medtr5g066640, Medtr1g032950, Medtr5g053880, Medtr2g435380, Medtr5g004970, Medtr6g072492, Medtr4g134280, Medtr4g007630, Medtr1490s0010, Medtr2102s0010, Medtr7g101340, Medtr4g032500, Medtr6g009190, Medtr2g091360, Medtr1909s0010, Medtr7g060240, Medtr6g083060, Medtr8g010060, Medtr3g009980, Medtr4g112810, Medtr2g055750, Medtr0029s0120,
Medtr7g021550, Medtr8g010530, Medtr5g079230, Medtr2g007350, Medtr2g021700, Medtr2g037130, Medtr1189s0020, Medtr1812s0010, Medtr4g088035, Medtr3g114180, Medtr6g084270, Medtr4g128080, Medtr4g021220, Medtr6g089530, Medtr7g099120, Medtr2g007880, Medtr5g005010, Medtr8g055920, Medtr7g074450, Medtr4g074670, Medtr2g005610, Medtr1g039380, Medtr5g011220, Medtr6g045760, Medtr8g101640,
Medtr1g082360, Medtr1g021500, Medtr8g032540, Medtr1g014080, Medtr2g101950, Medtr7g100970, Medtr6g078355, Medtr7g088125, Medtr1g024920, Medtr1g031368, Medtr5g023160, Medtr1g106560, Medtr5g064940, Medtr5g090345, Medtr8g018445, Medtr1g068728, Medtr2g025950, Medtr4g050580, Medtr3g104570, Medtr5g018010, Medtr2g085005, Medtr0014s0010, Medtr3g048710, Medtr8g098755, Medtr4g106460,
Medtr1498s0010, Medtr1g049220, Medtr3g435370, Medtr6g079530, Medtr7g069420, Medtr7g085450, Medtr6g042600, Medtr4g131220, Medtr4g121540, Medtr3g479520, Medtr5g011760, Medtr1g053025, Medtr8g015130, Medtr3g101820, Medtr5g023750, Medtr2g061760, Medtr4g005140, Medtr4g132963, Medtr4g051652, Medtr4g024200, Medtr7g034745, Medtr5g059485, Medtr2g063720, Medtr1g088760, Medtr2g445130,
Medtr2g042130, Medtr5g060460, Medtr6g042235, Medtr1g049370, Medtr1g037700, Medtr5g042545, Medtr5g032360, Medtr4g037465, Medtr1g102430, Medtr8g067590, Medtr5g055550, Medtr0286s0010, Medtr4g126410, Medtr7g022270, Medtr2g020520, Medtr1g058190, Medtr5g032940, Medtr1g016460, Medtr2g028970, Medtr8g072250, Medtr3g082355, Medtr5g013595, Medtr1g069915, Medtr4g048000, Medtr3g031320,
Medtr6g014055, Medtr1g052575, Medtr1g071870, Medtr7g062430, Medtr1g007950, Medtr8g046180, Medtr3g007790, Medtr1g082320, Medtr6g082780, Medtr3g452140, Medtr8g077500, Medtr4g039930, Medtr3g089960, Medtr5g046995, Medtr7g052340, Medtr1g008575, Medtr1g023150, Medtr0015s0020, Medtr1g012990, Medtr7g009910, Medtr8g098565, Medtr2g026050, Medtr1229s0010, Medtr7g111080, Medtr5g008670,
Medtr3g053110, Medtr7g017890, Medtr3g107755, Medtr7g105010, Medtr6g464520, Medtr4g094582, Medtr7g006220, Medtr6g023920, Medtr5g023290, Medtr4g116023, Medtr0092s0070, Medtr8g028040, Medtr1g084230, Medtr4g129940, Medtr1866s0010, Medtr1g114020, Medtr4g010580, Medtr1g089300, Medtr4g051625, Medtr1g094135, Medtr4g048190, Medtr4g051672, Medtr0134s0080, Medtr1g101960, Medtr1g103810,
Medtr4g088010, Medtr1g041555, Medtr3g079780, Medtr3g006620, Medtr8g080800, Medtr3g070810, Medtr7g056830, Medtr3g011355, Medtr8g089342, Medtr2g104630, Medtr1324s0010, Medtr1807s0010, Medtr3g028630, Medtr4g013145, Medtr8g469580, Medtr1307s0010, Medtr1g085410, Medtr4g020770, Medtr3g061980, Medtr1g070210, Medtr1g100345, Medtr5g035665, Medtr7g085690, Medtr6g027660, Medtr7g034110,
Medtr7g080440, Medtr4g081170, Medtr5g067175, Medtr7g032400, Medtr2g026575, Medtr3g026920, Medtr7g095660, Medtr7g445530, Medtr1g069165, Medtr1g007250, Medtr7g006380, Medtr2g027720, Medtr7g098810, Medtr4g090620, Medtr0768s0010, Medtr5g099240, Medtr8g093390, Medtr7g034715, Medtr5g064400, Medtr1g107065, Medtr4g109120, Medtr1g086660, Medtr3g034070, Medtr2g075300, Medtr8g027750,
Medtr0116s0050, Medtr1g116140, Medtr8g105150, Medtr0262s0030, Medtr4g009195, Medtr0002s0070, Medtr6g033310, Medtr2g024350, Medtr8g027855, Medtr2g059780, Medtr2g099410, Medtr3g088820, Medtr2g010300, Medtr1g013100, Medtr8g099195, Medtr1g492820, Medtr8g465250, Medtr7g109890, Medtr1279s0010, Medtr6g023380, Medtr5g097610, Medtr5g095810, Medtr0397s0030, Medtr0969s0030, Medtr6g045620,
Medtr1g068950, Medtr2g098590, Medtr3g079550, Medtr5g080090, Medtr0197s0030, Medtr8g079030, Medtr0837s0010, Medtr5g044660, Medtr7g110720, Medtr5g021680, Medtr3g110750, Medtr4g097700, Medtr1g093070, Medtr4g104360, Medtr3g006010, Medtr1g050360, Medtr1g070465, Medtr8g089925, Medtr8g014677, Medtr4g117750, Medtr8g469430, Medtr6g004370, Medtr8g069250, Medtr6g023210, Medtr4g109830,
Medtr8g039470, Medtr2g073410, Medtr7g026590, Medtr8g045280, Medtr3g102180, Medtr8g463970, Medtr8g097340, Medtr1g090680, Medtr6g084580, Medtr3g008960, Medtr5g061220, Medtr4g076960, Medtr1g084000, Medtr4g085550, Medtr3g051420, Medtr4g120810, Medtr2g022400, Medtr8g072810, Medtr3g075370, Medtr1309s0010, Medtr2g437050, Medtr8g046080, Medtr7g109350, Medtr5g091630, Medtr5g046280,
Medtr2g086150, Medtr6g069300, Medtr1g019340, Medtr5g096010, Medtr5g095370, Medtr7g445810, Medtr4g075030, Medtr8g106080, Medtr1077s0020, Medtr3g011920, Medtr8g079000, Medtr3g450540, Medtr1g023070, Medtr7g100420, Medtr6g043270, Medtr6g068930, Medtr3g084540, Medtr4g035835, Medtr2g040060, Medtr7g108530, Medtr8g080380, Medtr1g028510, Medtr4g090990, Medtr4g035630, Medtr5g047910,
Medtr5g071060, Medtr8g077610, Medtr2g020335, Medtr3g072105, Medtr0036s0280, Medtr2g097800, Medtr1g103170, Medtr7g007340, Medtr7g027065, Medtr4g010710, Medtr8g066210, Medtr3g108820, Medtr1055s0010, Medtr4g082300, Medtr1591s0010, Medtr1176s0010, Medtr7g063570, Medtr4g081310, Medtr5g063300, Medtr6g003980, Medtr7g087990, Medtr8g469050, Medtr7g084840, Medtr2g008310, Medtr7g034310,
Medtr7g100680, Medtr8g088140, Medtr6g004740, Medtr3g111580, Medtr1g042340, Medtr5g056080, Medtr3g106400, Medtr5g064180, Medtr3g092310, Medtr4g062080, Medtr4g048240, Medtr8g028325, Medtr1g069030, Medtr6g471020, Medtr2g020630, Medtr8g018100, Medtr5g019760, Medtr8g104080, Medtr6g445150, Medtr1346s0010, Medtr4g058715, Medtr6g033355, Medtr8g040680, Medtr8g061010, Medtr8g009495,
Medtr4g026550, Medtr7g017300, Medtr2g078100, Medtr7g078430, Medtr6g471120, Medtr7g102600, Medtr4g104680, Medtr1g052055, Medtr1516s0010, Medtr7g080250, Medtr3g081170, Medtr0511s0010, Medtr4g127580, Medtr6g015400, Medtr3g464250, Medtr5g052190, Medtr2g083440, Medtr1g015720, Medtr7g115020, Medtr2g097240, Medtr5g005860, Medtr3g088120, Medtr1g073210, Medtr3g087440, Medtr8g052425,
Medtr7g080880, Medtr3g073770, Medtr5g008620, Medtr2g093547, Medtr0393s0040, Medtr7g106160, Medtr5g060440, Medtr4g094992, Medtr1g037510, Medtr0030s0430, Medtr6g048300, Medtr8g023860, Medtr3g005050, Medtr1g079220, Medtr4g088495, Medtr3g014030, Medtr4g115070, Medtr3g063220, Medtr7g114210, Medtr8g466270, Medtr7g027120, Medtr1046s0010, Medtr4g015050, Medtr4g029320, Medtr0009s0500,
Medtr5g008540, Medtr2g037500, Medtr3g036270, Medtr5g067295, Medtr4g095020, Medtr4g018920, Medtr7g033155, Medtr1g019350, Medtr0021s0160, Medtr0097s0060, Medtr4g058550, Medtr7g116800, Medtr5g062960, Medtr5g064330, Medtr3g101450, Medtr5g029550, Medtr6g052002, Medtr7g087140, Medtr6g016685, Medtr2g042145, Medtr6g084370, Medtr4g098610, Medtr5g029155, Medtr7g078390, Medtr5g089460,
Medtr4g116273, Medtr7g011500, Medtr3g090160, Medtr1g028410, Medtr1g051570, Medtr3g098830, Medtr0056s0190, Medtr2g078770, Medtr4g131660, Medtr3g109990, Medtr3g010940, Medtr7g033400, Medtr6g012420, Medtr4g045623, Medtr2g081370, Medtr8g469960, Medtr3g110710, Medtr1g035710, Medtr7g094910, Medtr7g070830, Medtr3g026250, Medtr7g446080, Medtr2057s0010, Medtr2g086510, Medtr4g077760,
Medtr2g006360, Medtr8g028665, Medtr5g037790, Medtr2g436960, Medtr4g070500, Medtr8g104430, Medtr7g445700, Medtr7g033825, Medtr3g097060, Medtr4g007390, Medtr7g052280, Medtr8g011120, Medtr7g072770, Medtr0776s0010, Medtr5g078975, Medtr4g119860, Medtr1394s0010, Medtr7g084950, Medtr3g101030, Medtr8g093570, Medtr5g044610, Medtr5g036410, Medtr8g097380, Medtr1168s0010, Medtr4g107360,
Medtr6g043810, Medtr4g079510, Medtr4g131110, Medtr0116s0070, Medtr5g005645, Medtr1g066860, Medtr1759s0010, Medtr3g070850, Medtr4g132110, Medtr4g115610, Medtr1854s0010, Medtr1g060410, Medtr1101s0010, Medtr1g079770, Medtr0217s0070, Medtr2g088740, Medtr3g113180, Medtr2g055280, Medtr3g054090, Medtr1386s0010, Medtr1g031470, Medtr1g069630, Medtr5g064870, Medtr1g028380, Medtr4g084520,
Medtr3g107900, Medtr8g101540, Medtr6g069850, Medtr7g055590, Medtr1g111140, Medtr5g060570, Medtr8g015680, Medtr7g057230, Medtr3g117380, Medtr1040s0010, Medtr3g083300, Medtr0095s0180, Medtr3g011210, Medtr5g012490, Medtr4g099420, Medtr5g028510, Medtr3g051200, Medtr8g069253, Medtr6g045307, Medtr3g032560, Medtr1g043790, Medtr5g020430, Medtr8g011430, Medtr3g076710, Medtr0034s0100,
Medtr8g093950, Medtr5g005170, Medtr6g035185, Medtr0283s0030, Medtr3g005660, Medtr5g018370, Medtr6g004160, Medtr7g451160, Medtr2g076610, Medtr1g051645, Medtr1g073680, Medtr8g046075, Medtr8g019710, Medtr1g033110, Medtr2g061440, Medtr0378s0020, Medtr3g065370, Medtr2149s0010, Medtr3g099300, Medtr8g106110, Medtr1g015730, Medtr5g087390, Medtr6g074610, Medtr6g069350, Medtr1253s0010,
Medtr6g084250, Medtr0675s0010, Medtr5g077300, Medtr1g015510, Medtr3g018920, Medtr3g079610, Medtr6g084160, Medtr8g073810, Medtr4g097690, Medtr6g471720, Medtr5g028010, Medtr7g014410, Medtr2g094750, Medtr4g094602, Medtr0242s0060, Medtr5g034270, Medtr1g021630, Medtr8g037760, Medtr4g094270, Medtr3g071010, Medtr8g104590, Medtr2g073530, Medtr1012s0010, Medtr1g054555, Medtr2g035690,
Medtr1523s0010, Medtr6g463300, Medtr8g095500, Medtr2g032880, Medtr3g013815, Medtr1g048490, Medtr6g043060, Medtr8g089685, Medtr8g037285, Medtr0098s0100, Medtr1g069900, Medtr3g435050, Medtr1g090817, Medtr8g073880, Medtr2g013580, Medtr4g115640, Medtr7g110730, Medtr7g079410, Medtr1g050370, Medtr4g011440, Medtr4g037575, Medtr1g116470, Medtr2g036500, Medtr2g045140, Medtr4g015500,
Medtr3g081370, Medtr3g451890, Medtr8g037205, Medtr5g019900, Medtr0009s0490, Medtr8g091370, Medtr1g069480, Medtr2g020180, Medtr4g098910, Medtr2g005990, Medtr5g046300, Medtr3g088450, Medtr7g038740, Medtr6g016310, Medtr6g472220, Medtr1g107510, Medtr7g011170, Medtr8g102140, Medtr7g117170, Medtr7g007840, Medtr5g099020, Medtr8g017260, Medtr1g083600, Medtr7g089190, Medtr3g096230,
Medtr6g072090, Medtr6g025090, Medtr8g020437, Medtr2g007740, Medtr1g095890, Medtr7g063040, Medtr7g060595, Medtr6g051890, Medtr5g005320, Medtr8g091400, Medtr2g105650, Medtr4g119160, Medtr4g101300, Medtr4g074610, Medtr7g007780, Medtr5g004620, Medtr4g028910, Medtr8g060460, Medtr7g081340, Medtr5g078460, Medtr8g085780, Medtr4g128040, Medtr0022s0450, Medtr7g110910, Medtr4g036785,
Medtr6g033440, Medtr7g064810, Medtr7g028855, Medtr6g005260, Medtr1123s0010, Medtr8g107310, Medtr4g049400, Medtr1g041080, Medtr0009s0380, Medtr1g100950, Medtr1g025050, Medtr7g107450, Medtr1g107495, Medtr8g098380, Medtr2g082190, Medtr5g085370, Medtr3g084750, Medtr3g051170, Medtr4g121040, Medtr5g094990, Medtr1g116590, Medtr0123s0030, Medtr0840s0010, Medtr1g025500, Medtr0038s0010,
Medtr2g067190, Medtr4g036970, Medtr7g056020, Medtr0785s0010, Medtr8g077160, Medtr8g012540, Medtr1g090380, Medtr3g110070, Medtr7g056533, Medtr4g097490, Medtr5g080490, Medtr7g025300, Medtr4g051702, Medtr1811s0010, Medtr6g061270, Medtr0004s0610, Medtr1g057730, Medtr4g024865, Medtr3g116060, Medtr4g088480, Medtr8g023310, Medtr5g030530, Medtr4g057665, Medtr5g082360, Medtr1g111320,
Medtr0339s0020, Medtr1g051235, Medtr3g022300, Medtr0017s0160, Medtr2023s0010, Medtr3g103430, Medtr4g094512, Medtr1g080300, Medtr8g096660, Medtr0981s0010, Medtr4g061370, Medtr2g090945, Medtr3g094290, Medtr2g090295, Medtr5g095335, Medtr1g045560, Medtr5g097870, Medtr4g016445, Medtr2g022600, Medtr5g029690, Medtr6g009650, Medtr6g045577, Medtr2g039683, Medtr7g034625, Medtr3g040610,
Medtr1976s0010, Medtr2g088670, Medtr6g033695, Medtr1g088620, Medtr0645s0020, Medtr8g092630, Medtr1g106885, Medtr1g040225, Medtr1g104540, Medtr0128s0130, Medtr4g031845, Medtr8g028220, Medtr5g095960, Medtr6g054870, Medtr4g478250, Medtr5g096500, Medtr8g093620, Medtr6g042040, Medtr3g099780, Medtr1g086980, Medtr2g044440, Medtr8g032830, Medtr3g079900, Medtr8g080100, Medtr2g013210,
Medtr4g130620, Medtr8g094990, Medtr7g034260, Medtr2g021560, Medtr5g007705, Medtr6g037390, Medtr4g076660, Medtr5g098640, Medtr8g007065, Medtr2g010920, Medtr7g026620, Medtr1g061130, Medtr7g083585, Medtr0988s0010, Medtr0061s0020, Medtr1g114410, Medtr2g045135, Medtr8g067490, Medtr3g110560, Medtr6g091910, Medtr5g065843, Medtr7g006870, Medtr8g037215, Medtr7g050450, Medtr7g021850,
Medtr4g055803, Medtr3g050140, Medtr3g113780, Medtr3g436320, Medtr1529s0010, Medtr1g085420, Medtr1g061650, Medtr7g010110, Medtr8g074290, Medtr1g087330, Medtr3g098940, Medtr0116s0040, Medtr2g021340, Medtr5g065110, Medtr7g037830, Medtr5g077700, Medtr7g011910, Medtr2g043560, Medtr2g047845, Medtr1313s0020, Medtr3g452410, Medtr2g041520, Medtr3g098080, Medtr4g125015, Medtr8g040420,
Medtr7g085130, Medtr1g028590, Medtr6g016765, Medtr0242s0010, Medtr3g014210, Medtr5g047060, Medtr8g065750, Medtr5g084070, Medtr3g093220, Medtr3g058780, Medtr4g121590, Medtr2g104300, Medtr2g022560, Medtr2g005920, Medtr4g097730, Medtr2g090840, Medtr7g066350, Medtr5g068870, Medtr7g103920, Medtr5g095070, Medtr2g090640, Medtr5g085100, Medtr4g108660, Medtr1g058980, Medtr8g069390,
Medtr3g108990, Medtr3g115240, Medtr1g105460, Medtr2g066740, Medtr4g065940, Medtr0114s0100, Medtr2g461320, Medtr1988s0010, Medtr1g069070, Medtr0042s0070, Medtr8g106190, Medtr7g088850, Medtr1g114110, Medtr3g451410, Medtr8g074070, Medtr3g078860, Medtr2g078490, Medtr1g022200, Medtr8g027210, Medtr6g060120, Medtr5g078270, Medtr1g072090, Medtr3g467210, Medtr2g096640, Medtr5g083050,
Medtr5g023060, Medtr6g004480, Medtr7g108790, Medtr4g017730, Medtr0055s0140, Medtr4g092680, Medtr4g123440, Medtr4g061900, Medtr0732s0050, Medtr1751s0010, Medtr7g085310, Medtr7g116680, Medtr8g468840, Medtr6g037090, Medtr1g076500, Medtr5g017890, Medtr5g022460, Medtr4g047570, Medtr4g055160, Medtr0837s0020, Medtr3g090727, Medtr6g059370, Medtr1g069140, Medtr8g099005, Medtr8g012905,
Medtr2g028420, Medtr7g010555, Medtr3g086990, Medtr5g082760, Medtr5g046670, Medtr1g040935, Medtr1g095630, Medtr1g115930, Medtr1g079525, Medtr1g114460, Medtr3g017610, Medtr4g005520, Medtr0018s0090, Medtr1g051750, Medtr1g054605, Medtr3g465990, Medtr3g083550, Medtr1g055070, Medtr2g103560, Medtr0953s0010, Medtr5g044560, Medtr4g071360, Medtr1g113955, Medtr6g032800, Medtr2g084455,
Medtr4g119170, Medtr0681s0010, Medtr3g074350, Medtr2g090690, Medtr6g023940, Medtr5g087635, Medtr2g066670, Medtr7g074260, Medtr0992s0010, Medtr1g112330, Medtr5g058660, Medtr8g030840, Medtr6g015755, Medtr3g011130, Medtr5g011420, Medtr1g095450, Medtr6g029470, Medtr3g088230, Medtr4g123010, Medtr6g052000, Medtr4g014550, Medtr1237s0010, Medtr2g055800, Medtr4g048610, Medtr3g074920,
Medtr5g082610, Medtr1271s0010, Medtr8g102530, Medtr4g035550, Medtr7g059135, Medtr5g089650, Medtr7g011840, Medtr6g038310, Medtr5g072320, Medtr2g042610, Medtr2g461720, Medtr7g084990, Medtr1045s0010, Medtr7g009300, Medtr4g033285, Medtr5g032930, Medtr1399s0010, Medtr3g051410, Medtr6g024150, Medtr7g011920, Medtr5g010290, Medtr1g093090, Medtr2g029945, Medtr8g073720, Medtr2g034700,
Medtr1g015050, Medtr4g435288, Medtr3g093790, Medtr4g094562, Medtr5g033960, Medtr3g055210, Medtr8g466360, Medtr1g099090, Medtr3g092360, Medtr2g093240, Medtr0562s0030, Medtr2g035620, Medtr8g089310, Medtr1g115825, Medtr7g110660, Medtr5g034100, Medtr8g105030, Medtr2g066325, Medtr6g071450, Medtr6g079500, Medtr2g007710, Medtr2g016690, Medtr8g080550, Medtr6g015890, Medtr7g037670,
Medtr5g047720, Medtr3g086700, Medtr7g026600, Medtr5g095835, Medtr4g009630, Medtr2g058580, Medtr5g041190, Medtr4g075175, Medtr3g027420, Medtr5g015710, Medtr2g026395, Medtr2g436800, Medtr4g064897, Medtr2g022680, Medtr2g036480, Medtr5g055420, Medtr8g011155, Medtr2g084255, Medtr0681s0020, Medtr4g078505, Medtr6g071605, Medtr8g470970, Medtr5g010090, Medtr1g008710, Medtr0663s0030,
Medtr8g079080, Medtr6g014190, Medtr4g127970, Medtr4g061490, Medtr4g082817, Medtr0353s0010, Medtr4g039657, Medtr4g106750, Medtr0092s0080, Medtr2g023120, Medtr6g082250, Medtr1g037630, Medtr1g058550, Medtr8g011380, Medtr2g104340, Medtr7g027990, Medtr7g099170, Medtr0875s0010, Medtr3g056470, Medtr3g111105, Medtr1g101420, Medtr4g106370, Medtr1209s0010, Medtr7g117565, Medtr3g104080,
Medtr1g092970, Medtr7g032380, Medtr5g023580, Medtr1489s0010, Medtr2002s0010, Medtr5g078835, Medtr3g006590, Medtr4g009420, Medtr5g066993, Medtr3g106210, Medtr2g101420, Medtr5g079950, Medtr3g071440, Medtr4g105330, Medtr2g044240, Medtr7g047610, Medtr5g045350, Medtr4g088180, Medtr3g102420, Medtr2g097200, Medtr2g014730, Medtr4g016340, Medtr5g039490, Medtr3g085720, Medtr4g044297,
Medtr1g098370, Medtr7g095740, Medtr4g061550, Medtr0055s0010, Medtr5g048690, Medtr4g061910, Medtr5g013660, Medtr5g021560, Medtr3g089880, Medtr2g091250, Medtr3g025250, Medtr4g116410, Medtr0022s0360, Medtr4g008640, Medtr4g049550
